Organism: Panicum hallii
Source: MapMan bin assignment (PLAZA 5.0)

Genes assigned to this bin (4):
Pahal.3G415900, Pahal.3G447900, Pahal.7G288000, Pahal.7G288100

MapMan bin: Phytohormone action > gibberellin > biosynthesis > ent-kaurene synthase
Identifier: 11.6.1.2
Parent bin: Phytohormone action > gibberellin > biosynthesis
